Organism: Mus musculus
Source: Rat Genome Database disease ontology annotations
Evidence codes: ISO sequence orthology

Genes annotated directly (5):
- Cd79a (CD79A antigen (immunoglobulin-associated alpha)): ISO from ClinVar PMID:25741868
- Nfkb1 (nuclear factor of kappa light polypeptide gene enhancer in B cells 1, p105): ISO from ClinVar PMID:25741868
- Ifng (interferon gamma): ISO PMID:9042436
- Tert (telomerase reverse transcriptase): ISO from ClinVar PMID:25741868
- Cd19 (CD19 antigen): ISO from ClinVar PMID:25741868

Disease: selective IgG deficiency disease
A dysgammaglobulinemia that is characterized by isolated deficiency of an IgG subclass, normal total IgG levels, and subsequent increased susceptibility to recurrent infections, atopic disease, and autoimmune conditions.
Identifier: DOID:14176
Synonyms: IgG Deficiencies; IgG Deficiency; immunoglobin G subclass deficiency; selective deficiency of IgG; selective IgG Immunodeficiency; selective immunoglobulin G deficiency
Parent terms: is a dysgammaglobulinemia
